A KEGG organism pathway
Organism: Boseongicola sp. MH-Pat-all_autometa_1-3 (Prokaryotes > Bacteria > Alphaproteobacteria > Boseongicola)
Projected from a reference pathway through KEGG orthologs, so not all of it need apply to this organism.
Only part of this genome's gene assignments is listed here.

## Reactions
- Succinate <=> Fumarate. Quinone + Succinate <=> Hydroquinone + Fumarate (R02164, EC 1.3.5.1). Catalysed by succinate dehydrogenase flavoprotein subunit: GKR98_08700; succinate dehydrogenase iron-sulfur subunit: sdhB (GKR98_08680); succinate dehydrogenase cytochrome b subunit: sdhC (GKR98_08710); succinate dehydrogenase membrane anchor subunit: sdhD (GKR98_08705).
- Pyruvate => (S)-2-Acetolactate. (S)-2-Acetolactate + CO2 <=> 2 Pyruvate (R00226, EC 2.2.1.6). Catalysed by acetolactate synthase I/III small subunit: ilvN (GKR98_03625).
- (R)-3-Hydroxybutanoyl-CoA <=> Acetoacetyl-CoA. (R)-3-Hydroxybutanoyl-CoA + NADP+ <=> Acetoacetyl-CoA + NADPH + H+ (R01977, EC 1.1.1.36). Catalysed by acetoacetyl-CoA reductase: phbB (GKR98_15695).
- Poly-beta-hydroxybutyrate <=> (R)-3-((R)-3-Hydroxybutanoyloxy)butanoate. Poly-beta-hydroxybutyrate + H2O <=> Poly[(R)-3-hydroxybutanoate]x + (R)-3-((R)-3-Hydroxybutanoyloxy)butanoate (R05118, EC 3.1.1.75). Catalysed by poly(3-hydroxybutyrate) depolymerase: phaZ (GKR98_00875).

This pathway is Butanoate metabolism - Boseongicola sp. MH-Pat-all_autometa_1-3.
KEGG pathway bosg00650
Class: Metabolism > Carbohydrate metabolism
